2758443.3 (emmamglass/ProbioticsAndWomensHealth): genome-scale metabolic model of Mixta mediterraneensis
File 2758443.3.sbml in the GitHub repository emmamglass/ProbioticsAndWomensHealth.

The model has 1402 reactions, 1411 metabolites and 1318 genes. Metabolites by compartment: cytosol 1365, extracellular 46.
The model file names no subsystems; reactions are grouped by the subsystem or pathway that their identifiers have in BiGG, VMH, KEGG or MetaCyc, so a group may be only a fragment of its pathway.

Subsystems (reactions, genes):
- Reactions with no subsystem: 106, 177
- Purine metabolism: 95, 125
- Pyrimidine metabolism: 70, 64
- Exchange and demand reactions: 47, 0
- Fatty acid biosynthesis: 40, 35
- Cysteine and methionine metabolism: 37, 49
- Transport: 35, 0
- Glycine, serine and threonine metabolism: 34, 46
- Arginine and proline metabolism: 34, 47
- Glycolysis / Gluconeogenesis: 33, 66
- Ubiquinone and other terpenoid-quinone biosynthesis: 29, 37
- Porphyrin and chlorophyll metabolism: 29, 32
- Pentose phosphate pathway: 26, 55
- Glycerophospholipid metabolism: 25, 25
- Amino sugar and nucleotide sugar metabolism: 23, 28
- Pentose and glucuronate interconversions: 23, 31
- Alanine, aspartate and glutamate metabolism: 23, 32
- Lipopolysaccharide biosynthesis: 21, 24
- Phenylalanine, tyrosine and tryptophan biosynthesis: 21, 37
- Fructose and mannose metabolism: 20, 40
- Nicotinate and nicotinamide metabolism: 20, 32
- Metabolism of xenobiotics by cytochrome P450: 20, 19
- Starch and sucrose metabolism: 18, 34
- Phenylalanine metabolism: 18, 28
- Fatty acid elongation: 18, 5
- Pyruvate metabolism: 18, 31
- Valine, leucine and isoleucine degradation: 17, 17
- Valine, leucine and isoleucine biosynthesis: 17, 16
- Folate biosynthesis: 17, 19
- Pantothenate and CoA biosynthesis: 16, 23
- Histidine metabolism: 15, 20
- Vitamin B6 metabolism: 15, 17
- Galactose metabolism: 15, 22
- One carbon pool by folate: 14, 16
- Glyoxylate and dicarboxylate metabolism: 14, 27
- Glutathione metabolism: 13, 18
- Drug metabolism - other enzymes: 12, 13
- Citrate cycle (TCA cycle): 12, 22
- Terpenoid backbone biosynthesis: 11, 11
- Methane metabolism: 11, 21
- Lysine biosynthesis: 11, 16
- Thiamine metabolism: 11, 15
- Benzoate degradation: 10, 12
- Chlorocyclohexane and chlorobenzene degradation: 10, 5
- Riboflavin metabolism: 10, 16
- Inositol phosphate metabolism: 10, 13
- Fatty Acid Degradation: 9, 19
- Selenocompound metabolism: 9, 28
- Aminobenzoate degradation: 9, 10
- Ascorbate and aldarate metabolism: 9, 10
- Sulfur metabolism: 9, 15
- beta-Alanine metabolism: 8, 11
- Limonene and pinene degradation: 8, 7
- Propanoate metabolism: 8, 8
- Fluorobenzoate degradation: 7, 4
- Streptomycin biosynthesis: 7, 21
- Biotin metabolism: 7, 11
- Glucosinolate biosynthesis: 7, 3
- Nitrogen metabolism: 6, 8
- Peptidoglycan biosynthesis: 6, 12
- Tryptophan metabolism: 6, 10
- Butanoate metabolism: 6, 4
- Glycerolipid metabolism: 6, 9
- Chloroalkane and chloroalkene degradation: 5, 14
- Cyanoamino acid metabolism: 5, 12
- Geraniol degradation: 4, 4
- D-Glutamine and D-glutamate metabolism: 4, 5
- Carbon fixation in photosynthetic organisms: 4, 12
- Drug metabolism - cytochrome P450: 4, 19
- Taurine and hypotaurine metabolism: 4, 8
- Lysine degradation: 4, 5
- Xylene degradation: 4, 1
- Primary bile acid biosynthesis: 4, 1
- Biosynthesis of unsaturated fatty acids: 3, 12
- Nitrotoluene degradation: 3, 2
- Tyrosine metabolism: 3, 15
- Ether lipid metabolism: 3, 2
- alpha-Linolenic acid metabolism: 3, 2
- Sphingolipid metabolism: 3, 7
- Phenylpropanoid biosynthesis: 3, 8
- D-Alanine metabolism: 3, 6
- Lipoic acid metabolism: 3, 2
- Monoterpenoid biosynthesis: 3, 1
- C5-Branched dibasic acid metabolism: 3, 4
- fatty acid beta-oxidation II (peroxisome): 3, 3
- Toluene degradation: 2, 3
- molybdenum cofactor biosynthesis: 2, 9
- Naphthalene degradation: 2, 12
- Styrene degradation: 2, 3
- Arachidonic acid metabolism: 2, 1
- Butirosin and neomycin biosynthesis: 2, 3
- Biosynthesis of siderophore group nonribosomal peptides: 2, 2
- Polycyclic aromatic hydrocarbon degradation: 2, 1
- Novobiocin biosynthesis: 2, 1
- glycerol degradation V: 1, 5
- Retinol metabolism: 1, 11
- Biosynthesis of ansamycins: 1, 5
- cyanate degradation: 1, 7
- Ethylbenzene degradation: 1, 2
- Steroid hormone biosynthesis: 1, 2
- enterobacterial common antigen biosynthesis: 1, 2
- N-Glycan biosynthesis: 1, 2
- Kdo transfer to lipid IVA III (Chlamydia): 1, 3
- Carbon fixation pathways in prokaryotes: 1, 1
- Caprolactam degradation: 1, 2
- Flavone and flavonol biosynthesis: 1, 1
- pyruvate fermentation to acetate and lactate I: 1, 3
- lactose degradation II: 1, 3
- superpathway of (Kdo)2-lipid A biosynthesis: 1, 1
- polymyxin resistance: 1, 1
- superpathway of cytosolic glycolysis (plants), pyruvate dehydrogenase and TCA cycle: 1, 3
- Biosynthesis of type II polyketide products: 1, 1
- Penicillin and cephalosporin biosynthesis: 1, 1
- itaconate biosynthesis II: 1, 1
- base-degraded thiamine salvage: 1, 2
- superpathway of seleno-compound metabolism: 1, 4
- Tetracycline biosynthesis: 1, 1
- beta-alanine biosynthesis II: 1, 1
- ribose phosphorylation: 1, 1
- Biosynthesis of 12-, 14- and 16-membered macrolides: 1, 1
- citrate lyase activation: 1, 1
- Glycosphingolipid biosynthesis - ganglio series: 1, 1
- unsaturated, even numbered fatty acid beta-oxidation: 1, 1
- L-lysine biosynthesis I: 1, 0
- iron reduction and absorption: 1, 0
- assimilatory sulfate reduction II: 1, 0
- L-methionine biosynthesis IV (archaea): 1, 0
- nitrate reduction I (denitrification): 1, 0
- 1,3-propanediol biosynthesis (engineered): 1, 0

Biomass reaction Biomass Reaction: 0.4 Protein biosynthesis + 0.15 RNA transcription + 0.05 DNA replication + 0.05 Lipid + 0.2 Cofactor Pool + 20 H2O + 20 ATP => Biomass + 20 ADP + 20 Phosphate